EMBL GEMs Sporocytophaga myxococcoides DSM 11118: Murein Recycling
Organism: Sporocytophaga myxococcoides DSM 11118
31 reactions and 15 genes.
The model file names no subsystems; reactions are grouped by the subsystem or pathway that their identifiers have in BiGG, VMH, KEGG or MetaCyc, so a group may be only a fragment of its pathway.

1. Murein D,D-endopeptidase (murein5px4p) (periplasm) (MDDEP3pp)
   H2O + Two disacharide linked murein units, pentapeptide crosslinked tetrapeptide (A2pm->D-ala) (middle of chain) => Two linked disacharide pentapeptide and tetrapeptide murein units (uncrosslinked, middle of chain)  (periplasm)
   Genes: WP_028982181.1

2. Murein D,D-endopeptidase (murein4px4px4p) (periplasm) (MDDEP4pp)
   H2O + Three disacharide linked murein units (tetrapeptide crosslinked tetrapeptide (A2pm->D-ala) & tetrapeptide corsslinked tetrapeptide (A2pm->D-ala)) (middle of chain) => Three disacharide linked murein units (tetrapeptide crosslinked tetrapeptide (A2pm->D-ala), one uncrosslinked tetrapaptide) (middle of chain)  (periplasm)
   Genes: WP_028982181.1

3. Murein lytic transglycosylase (murein4px4p4p) (periplasm) (MLTGY4pp)
   Three disacharide linked murein units (tetrapeptide crosslinked tetrapeptide (A2pm->D-ala), one uncrosslinked tetrapaptide) (middle of chain) => N-Acetyl-D-glucosamine(anhydrous)N-Acetylmuramyl-tetrapeptide + Two disacharide linked murein units, tetrapeptide corsslinked tetrapeptide (A2pm->D-ala) (middle of chain)  (periplasm)
   Genes: WP_037574014.1 or WP_037576409.1

4. N-Acetyl-D-glucosamine(anhydrous)N-Acetylmuramyl-tetrapeptide amidase (periplasm) (AGM4PApp)
   N-Acetyl-D-glucosamine(anhydrous)N-Acetylmuramyl-tetrapeptide + H2O => L-alanine-D-glutamate-meso-2,6-diaminoheptanedioate-D-alanine + N-Acetyl-D-glucosamine(anhydrous)N-Acetylmuramic acid  (periplasm)
   Genes: WP_028979674.1 or WP_028981807.1

5. Tetrapeptide (LalaDgluMdapDala) transport via ABC system (periplasm) (4PEPTabcpp)
   ATP [cytosol] + H2O [cytosol] + L-alanine-D-glutamate-meso-2,6-diaminoheptanedioate-D-alanine [periplasm] => L-alanine-D-glutamate-meso-2,6-diaminoheptanedioate-D-alanine [cytosol] + ADP [cytosol] + H+ [cytosol] + Phosphate [cytosol]

6. Tetrapeptide L,D-carboxypeptidase (4PCP)
   L-alanine-D-glutamate-meso-2,6-diaminoheptanedioate-D-alanine + H2O => L-alanine-D-glutamate-meso-2,6-diaminoheptanedioate + D-Alanine  (cytosol)
   Genes: WP_028979922.1

7. UDP-N-acetylmuramate:L-alanyl-gamma-D-glutamyl-meso-diaminopimelate ligase (UM3PL)
   L-alanine-D-glutamate-meso-2,6-diaminoheptanedioate + ATP + UDP-N-acetylmuramate => ADP + H+ + Phosphate + UDP-N-acetylmuramoyl-L-alanyl-D-gamma-glutamyl-meso-2,6-diaminopimelate  (cytosol)
   Genes: WP_028982200.1

8. UDP-N-acetylmuramate:L-alanyl-gamma-D-glutamyl-meso-diaminopimelate-D-alanine ligase (UM4PL)
   L-alanine-D-glutamate-meso-2,6-diaminoheptanedioate-D-alanine + ATP + UDP-N-acetylmuramate => ADP + H+ + Phosphate + UDP-N-acetylmuramoyl-L-alanyl-D-gamma-glutamyl-meso-2,6-diaminopimelate-D-alanine  (cytosol)
   Genes: WP_028982200.1

9. UDP-N-acetylmuramoyl-L-alanyl-D-gamma-glutamyl-meso-2,6-diaminopimelate-D-alanine L,D-carboxypeptidase (UM4PCP)
   H2O + UDP-N-acetylmuramoyl-L-alanyl-D-gamma-glutamyl-meso-2,6-diaminopimelate-D-alanine => D-Alanine + UDP-N-acetylmuramoyl-L-alanyl-D-gamma-glutamyl-meso-2,6-diaminopimelate  (cytosol)
   Genes: WP_028979922.1

10. GlcNAc-anhMurNAc transport in via proton symport (periplasm) (AGMt2pp)
   N-Acetyl-D-glucosamine(anhydrous)N-Acetylmuramic acid [periplasm] + H+ [periplasm] => N-Acetyl-D-glucosamine(anhydrous)N-Acetylmuramic acid [cytosol] + H+ [cytosol]

11. N-Acetyl-D-glucosamine(anhydrous)N-Acetylmuramyl beta -1,4-N-acetylglucosaminidase (AGMH)
   N-Acetyl-D-glucosamine(anhydrous)N-Acetylmuramic acid + H2O => N-Acetyl-D-glucosamine + 1,6-anhydrous-N-Acetylmuramate  (cytosol)
   Genes: WP_051312955.1

12. N-acetylglucosamine kinase (ACGAMK), EC 2.7.1.59
   N-Acetyl-D-glucosamine + ATP => N-Acetyl-D-glucosamine 6-phosphate + ADP + H+  (cytosol)

13. 1,6-anhydrous-N-Acetylmuramate kinase (ANHMK)
   1,6-anhydrous-N-Acetylmuramate + ATP + H2O => N-acetylmuramate 6-phosphate + ADP + H+  (cytosol)
   Genes: WP_028980788.1

14. GlcNAc-anhMurNAc tetrapeptide transport in via proton symport (periplasm) (AGM4Pt2pp)
   N-Acetyl-D-glucosamine(anhydrous)N-Acetylmuramyl-tetrapeptide [periplasm] + H+ [periplasm] => N-Acetyl-D-glucosamine(anhydrous)N-Acetylmuramyl-tetrapeptide [cytosol] + H+ [cytosol]

15. N-Acetyl-D-glucosamine(anhydrous)N-Acetylmuramyl-tetrapeptide amidase (AGM4PA)
   N-Acetyl-D-glucosamine(anhydrous)N-Acetylmuramyl-tetrapeptide + H2O => L-alanine-D-glutamate-meso-2,6-diaminoheptanedioate-D-alanine + N-Acetyl-D-glucosamine(anhydrous)N-Acetylmuramic acid  (cytosol)
   Genes: WP_028979674.1

16. N-Acetyl-D-glucosamine(anhydrous)N-Acetylmuramyl-tetrapeptide L,D-carboxypeptidase (AGM4PCP)
   N-Acetyl-D-glucosamine(anhydrous)N-Acetylmuramyl-tetrapeptide + H2O => D-Alanine + N-Acetyl-D-glucosamine(anhydrous)N-Acetylmuramyl-tripeptide  (cytosol)
   Genes: WP_028979922.1

17. N-Acetyl-D-glucosamine(anhydrous)N-Acetylmuramyl-tripeptide amidase (AGM3PA)
   N-Acetyl-D-glucosamine(anhydrous)N-Acetylmuramyl-tripeptide + H2O => L-alanine-D-glutamate-meso-2,6-diaminoheptanedioate + N-Acetyl-D-glucosamine(anhydrous)N-Acetylmuramic acid  (cytosol)
   Genes: WP_028979674.1

18. N-Acetyl-D-glucosamine(anhydrous)N-Acetylmuramyl-tripeptide beta -1,4-N-acetylglucosaminidase (AGM3PH)
   N-Acetyl-D-glucosamine(anhydrous)N-Acetylmuramyl-tripeptide + H2O => N-Acetyl-D-glucosamine + 1,6-anhydrous-N-Acetylmuramyl-tripeptide  (cytosol)
   Genes: WP_051312955.1

19. Anhydrous-N-Acetylmuramyl-tripeptide amidase (AM3PA)
   1,6-anhydrous-N-Acetylmuramyl-tripeptide + H2O => L-alanine-D-glutamate-meso-2,6-diaminoheptanedioate + 1,6-anhydrous-N-Acetylmuramate  (cytosol)
   Genes: WP_028979674.1

20. N-Acetyl-D-glucosamine(anhydrous)N-Acetylmuramyl-tetrapeptide beta -1,4-N-acetylglucosaminidase (AGM4PH)
   N-Acetyl-D-glucosamine(anhydrous)N-Acetylmuramyl-tetrapeptide + H2O => N-Acetyl-D-glucosamine + 1,6-anhydrous-N-Acetylmuramyl-tetrapeptide  (cytosol)
   Genes: WP_051312955.1

21. Anhydrous-N-Acetylmuramyl-tetrapeptide amidase (AM4PA)
   1,6-anhydrous-N-Acetylmuramyl-tetrapeptide + H2O => L-alanine-D-glutamate-meso-2,6-diaminoheptanedioate-D-alanine + 1,6-anhydrous-N-Acetylmuramate  (cytosol)
   Genes: WP_028979674.1

22. Anhydrous-N-Acetylmuramyl-tetrapeptide L,D-carboxypeptidase (AM4PCP)
   1,6-anhydrous-N-Acetylmuramyl-tetrapeptide + H2O => D-Alanine + 1,6-anhydrous-N-Acetylmuramyl-tripeptide  (cytosol)
   Genes: WP_028979922.1

23. Murein D,D-endopeptidase (murein4px4p) (periplasm) (MDDEP1pp)
   H2O + Two disacharide linked murein units, tetrapeptide corsslinked tetrapeptide (A2pm->D-ala) (middle of chain) => Two linked disacharide tetrapeptide murein units (uncrosslinked, middle of chain)  (periplasm)
   Genes: WP_028982181.1

24. Murein lytic transglycosylase (murein4p4p) (periplasm) (MLTGY1pp)
   Two linked disacharide tetrapeptide murein units (uncrosslinked, middle of chain) => 2 N-Acetyl-D-glucosamine(anhydrous)N-Acetylmuramyl-tetrapeptide  (periplasm)
   Genes: WP_037574014.1 or WP_037576409.1

25. Murein L,D-endopeptidase (murein3px3p) (periplasm) (MLDEP1pp)
   H2O + Two disacharide linked murein units, tripeptide crosslinked tripeptide (A2pm->A2pm) (middle of chain) => Two linked disacharide tripeptide murein units (uncrosslinked, middle of chain)  (periplasm)
   Genes: WP_028979179.1 or WP_028979469.1 or WP_028979945.1 or WP_028981644.1 or WP_051313518.1 or WP_081671123.1

26. Murein lytic transglycosylase (murein3p3p) (periplasm) (MLTGY3pp)
   Two linked disacharide tripeptide murein units (uncrosslinked, middle of chain) => 2 N-Acetyl-D-glucosamine(anhydrous)N-Acetylmuramyl-tripeptide  (periplasm)
   Genes: WP_037574014.1 or WP_037576409.1

27. N-Acetyl-D-glucosamine(anhydrous)N-Acetylmuramyl-tripeptide amidase (periplasm) (AGM3PApp)
   N-Acetyl-D-glucosamine(anhydrous)N-Acetylmuramyl-tripeptide + H2O => L-alanine-D-glutamate-meso-2,6-diaminoheptanedioate + N-Acetyl-D-glucosamine(anhydrous)N-Acetylmuramic acid  (periplasm)
   Genes: WP_028979674.1 or WP_028981807.1

28. Tripeptide (LalaDgluMdap) transport via ABC system (periplasm) (3PEPTabcpp)
   ATP [cytosol] + H2O [cytosol] + L-alanine-D-glutamate-meso-2,6-diaminoheptanedioate [periplasm] => L-alanine-D-glutamate-meso-2,6-diaminoheptanedioate [cytosol] + ADP [cytosol] + H+ [cytosol] + Phosphate [cytosol]

29. GlcNAc-anhMurNAc tripeptide transport in via proton symport (periplasm) (AGM3Pt2pp)
   N-Acetyl-D-glucosamine(anhydrous)N-Acetylmuramyl-tripeptide [periplasm] + H+ [periplasm] => N-Acetyl-D-glucosamine(anhydrous)N-Acetylmuramyl-tripeptide [cytosol] + H+ [cytosol]

30. Murein L,D-endopeptidase (murein5px3p) (periplasm) (MLDEP2pp)
   H2O + Two disacharide linked murein units, pentapeptide corsslinked tripeptide (A2pm->A2pm) (middle of chain) => Two linked disacharide pentapeptide and tripeptide murein units (uncrosslinked, middle of chain)  (periplasm)
   Genes: WP_028979179.1 or WP_028979469.1 or WP_028979945.1 or WP_028981644.1 or WP_051313518.1 or WP_081671123.1

31. Murein lytic transglycosylase (murein4p3p) (periplasm) (MLTGY2pp)
   Two linked disacharide tetrapeptide and tripeptide murein units (uncrosslinked, middle of chain) => N-Acetyl-D-glucosamine(anhydrous)N-Acetylmuramyl-tripeptide + N-Acetyl-D-glucosamine(anhydrous)N-Acetylmuramyl-tetrapeptide  (periplasm)
   Genes: WP_037574014.1 or WP_037576409.1

Genes: WP_028979922.1, WP_028979674.1, WP_028981807.1, WP_051312955.1, WP_028980788.1, WP_028982181.1, WP_028979179.1, WP_028979469.1, WP_028979945.1, WP_028981644.1, WP_051313518.1, WP_081671123.1, WP_037574014.1, WP_037576409.1, WP_028982200.1